RNA processing > pre-mRNA splicing > U2-type-intron-specific major spliceosome > U1 small nuclear ribonucleoprotein particle (snRNP) > protein factor (U1A)
Aegilops tauschii, MapMan bin assignment (PLAZA 5.0)

Identifier: 16.2.1.1.2
Parent bin: RNA processing > pre-mRNA splicing > U2-type-intron-specific major spliceosome > U1 small nuclear ribonucleoprotein particle (snRNP)

Genes assigned to this bin (1):
- AET1Gv20251900
